Malonyl-CoA biosynthesis in Alternaria atra

Class: Lipid metabolism. Proteins placed by automatic annotation (unreviewed entries).

Sub-pathway: malonyl-CoA from acetyl-CoA
Step 1 of 1: biotin carboxylase (EC 6.3.4.14); acetyl-CoA carboxylase (EC 6.4.1.2). Genes: ALTATR162_LOCUS11436 (A0A8J2NBG1)
  N(6)-biotinyl-L-lysyl-[protein] + hydrogencarbonate + ATP = N(6)-carboxybiotinyl-L-lysyl-[protein] + ADP + phosphate + H(+) [RHEA:13501]
  hydrogencarbonate + acetyl-CoA + ATP = malonyl-CoA + ADP + phosphate + H(+) [RHEA:11308]
